A KEGG organism pathway
Organism: Cupriavidus oxalaticus (Prokaryotes > Bacteria > Betaproteobacteria > Cupriavidus)
Projected from a reference pathway through KEGG orthologs, so not all of it need apply to this organism.

[Reactions]
L-4-Hydroxyphenylglycine + L-Arginine + L-Serine => Nocardicin G. 5 ATP + 3 L-4-Hydroxyphenylglycine + L-Arginine + L-Serine + H2O <=> 5 AMP + 5 Diphosphate + Nocardicin G + L-4-Hydroxyphenylglycyl-L-arginine (R10880). Catalysed by MbtH protein: E0W60_02380.
L-Aspartate => 4-Phospho-L-aspartate. ATP + L-Aspartate <=> ADP + 4-Phospho-L-aspartate (R00480, EC 2.7.2.4). Catalysed by aspartate kinase: E0W60_16370.
Sulfate => Adenylyl sulfate. ATP + Sulfate <=> Diphosphate + Adenylyl sulfate (R00529, EC 2.7.7.4). Catalysed by bifunctional enzyme CysN/CysC: cysN (E0W60_08075); sulfate adenylyltransferase subunit 1: E0W60_24065; sulfate adenylyltransferase subunit 2: cysD (E0W60_24070), cysD (E0W60_08080).
Pyruvate + L-Aspartate 4-semialdehyde => (2S,4S)-4-Hydroxy-2,3,4,5-tetrahydrodipicolinate. L-Aspartate 4-semialdehyde + Pyruvate <=> (2S,4S)-4-Hydroxy-2,3,4,5-tetrahydrodipicolinate + H2O (R10147, EC 4.3.3.7). Catalysed by 4-hydroxy-tetrahydrodipicolinate synthase: E0W60_16260, E0W60_29180, dapA (E0W60_25150).
(2S,4S)-4-Hydroxy-2,3,4,5-tetrahydrodipicolinate => 2,3,4,5-Tetrahydrodipicolinate. 2,3,4,5-Tetrahydrodipicolinate + NAD+ + H2O <=> (2S,4S)-4-Hydroxy-2,3,4,5-tetrahydrodipicolinate + NADH + H+ (R04198, EC 1.17.1.8). Catalysed by 4-hydroxy-tetrahydrodipicolinate reductase: E0W60_24785, dapB (E0W60_25800).
(2S,4S)-4-Hydroxy-2,3,4,5-tetrahydrodipicolinate => 2,3,4,5-Tetrahydrodipicolinate. 2,3,4,5-Tetrahydrodipicolinate + NADP+ + H2O <=> (2S,4S)-4-Hydroxy-2,3,4,5-tetrahydrodipicolinate + NADPH + H+ (R04199, EC 1.17.1.8). Catalysed by 4-hydroxy-tetrahydrodipicolinate reductase: E0W60_24785, dapB.

[Other genes on the map]
asd (E0W60_22415): aspartate-semialdehyde dehydrogenase [K00133; EC 1.2.1.11]

Name of this pathway: Monobactam biosynthesis - Cupriavidus oxalaticus
KEGG pathway cox00261
Class: Metabolism > Biosynthesis of other secondary metabolites
